Organism: Lonicera japonica
Source: MapMan bin assignment (PLAZA 5.0)

Genes assigned to this bin (2):
- Lj1A288G35
- Lj1A295G40

MapMan bin: RNA biosynthesis > transcriptional regulation > Homeobox  transcription factor superfamily > transcription factor (HOX)
Identifier: 15.5.3.7
Parent bin: RNA biosynthesis > transcriptional regulation > Homeobox  transcription factor superfamily
